Pathway: Inositol phosphate metabolism - Halosimplex pelagicum
KEGG pathway hpel00562
Organism: Halosimplex pelagicum (Prokaryotes > Archaea > Methanobacteriota > Halosimplex)
Projected from a reference pathway through KEGG orthologs, so not all of it need apply to this organism.
Class: Metabolism > Carbohydrate metabolism

Reactions:
  1D-myo-Inositol 3-phosphate => myo-Inositol. 1D-myo-Inositol 3-phosphate + H2O <=> myo-Inositol + Orthophosphate (R01187, EC 3.1.3.25). Catalysed by myo-inositol-1(or 4)-monophosphatase: HZS54_01605, HZS54_01980, HZS54_01990, HZS54_02425, HZS54_21835.
  Inositol 1-phosphate => myo-Inositol. Inositol 1-phosphate + H2O <=> myo-Inositol + Orthophosphate (R01185, EC 3.1.3.25). Catalysed by myo-inositol-1(or 4)-monophosphatase: HZS54_01605, HZS54_01980, HZS54_01990, HZS54_02425, HZS54_21835.
  myo-Inositol <=> 2,4,6/3,5-Pentahydroxycyclohexanone. myo-Inositol + NAD+ <=> 2,4,6/3,5-Pentahydroxycyclohexanone + NADH + H+ (R01183, EC 1.1.1.18). Catalysed by myo-inositol 2-dehydrogenase / D-chiro-inositol 1-dehydrogenase: HZS54_03610.
  Glycerone phosphate => D-Glyceraldehyde 3-phosphate. D-Glyceraldehyde 3-phosphate <=> Glycerone phosphate (R01015, EC 5.3.1.1). Catalysed by triosephosphate isomerase (TIM): tpiA (HZS54_18250).
  myo-Inositol 4-phosphate => myo-Inositol. myo-Inositol 4-phosphate + H2O <=> myo-Inositol + Orthophosphate (R01186, EC 3.1.3.25). Catalysed by myo-inositol-1(or 4)-monophosphatase: HZS54_01605, HZS54_01980, HZS54_01990, HZS54_02425, HZS54_21835.
  1D-chiro-Inositol <=> 1-Keto-D-chiro-inositol. 1D-chiro-Inositol + NAD+ <=> 1-Keto-D-chiro-inositol + NADH + H+ (R09951, EC 1.1.1.369). Catalysed by myo-inositol 2-dehydrogenase / D-chiro-inositol 1-dehydrogenase: HZS54_03610.
